GMP biosynthesis in Flavivirga rizhaonensis

Class: Purine metabolism. Proteins placed by automatic annotation (unreviewed entries).

Sub-pathway: GMP from XMP (L-Gln route)
Step 1 of 1: GMP synthase (glutamine-hydrolyzing) (EC 6.3.5.2). Genes: guaA (EM932_01095, A0A4S1E2E5)
  XMP + L-glutamine + ATP + H2O = GMP + L-glutamate + AMP + diphosphate + 2 H(+) [RHEA:11680]
